Organism: Zostera marina
Source: MapMan bin assignment (PLAZA 5.0)

Component RRP40 (1):
Zosma01g09460

Component RRP41 (1):
Zosma01g04300

Component RRP42 (1):
Zosma02g15930

Component RRP43 (1):
Zosma03g22620

Component RRP45 (2):
Zosma02g04850, Zosma06g02620

Component RRP46 (1):
Zosma05g13430

Component RRP4 (1):
Zosma03g31760

Component CSL4 (1):
Zosma04g25930

Component MTR3/RRP41L (1):
Zosma03g02400

MapMan bin: RNA processing > RNA surveillance > exosome complex > EXO9 core complex
Identifier: 16.4.1.1
Parent bin: RNA processing > RNA surveillance > exosome complex
Child terms with annotated genes: RNA processing > RNA surveillance > exosome complex > EXO9 core complex > component RRP40 (1); RNA processing > RNA surveillance > exosome complex > EXO9 core complex > component RRP41 (1); RNA processing > RNA surveillance > exosome complex > EXO9 core complex > component RRP42 (1); RNA processing > RNA surveillance > exosome complex > EXO9 core complex > component RRP43 (1); RNA processing > RNA surveillance > exosome complex > EXO9 core complex > component RRP45 (2); RNA processing > RNA surveillance > exosome complex > EXO9 core complex > component RRP46 (1); RNA processing > RNA surveillance > exosome complex > EXO9 core complex > component RRP4 (1); RNA processing > RNA surveillance > exosome complex > EXO9 core complex > component CSL4 (1); RNA processing > RNA surveillance > exosome complex > EXO9 core complex > component MTR3/RRP41L (1)
